Chromatin organisation > organelle machinery > SWI-B chromatin-remodeling complexes > component SWIB
Malus domestica, MapMan bin assignment (PLAZA 5.0)

Identifier: 12.6.1.1
Parent bin: Chromatin organisation > organelle machinery > SWI-B chromatin-remodeling complexes

Genes assigned to this bin (2):
- MD02G1231800
- MD07G1081700
